LPS core biosynthesis in Desulfonauticus submarinus

Class: Bacterial outer membrane biogenesis. Proteins placed by automatic annotation (unreviewed entries).

Member: lipid IVA 3-deoxy-D-manno-octulosonic acid transferase (EC 2.4.99.12). Genes: SAMN04488516_10129 (A0A1G9ZIB7)
  lipid IVA (E. coli) + CMP-3-deoxy-beta-D-manno-octulosonate = alpha-Kdo-(2->6)-lipid IVA (E. coli) + CMP + H(+) [RHEA:28066]
